# Lipoic acid metabolism - Ornithinimicrobium ciconiae
KEGG pathway orz00785
Organism: Ornithinimicrobium ciconiae (Prokaryotes > Bacteria > Actinomycetota > Ornithinimicrobium)
Derived from the reference map by orthology, which does not show that the pathway is active here.
Class: Metabolism > Metabolism of cofactors and vitamins

## Pyruvate oxidation, pyruvate => acetyl-CoA (module M00307, complete in this genome)
1. Pyruvate + Thiamin diphosphate => 2-(alpha-Hydroxyethyl)thiamine diphosphate. Pyruvate + Thiamin diphosphate <=> 2-(alpha-Hydroxyethyl)thiamine diphosphate + CO2 (R00014, EC 1.2.4.1). Catalysed by pyruvate dehydrogenase E1 component: aceE (FNH13_12165).
2. 2-(alpha-Hydroxyethyl)thiamine diphosphate + Enzyme N6-(lipoyl)lysine <=> [Dihydrolipoyllysine-residue acetyltransferase] S-acetyldihydrolipoyllysine + Thiamin diphosphate (R03270, EC 1.2.4.1). Catalysed by pyruvate dehydrogenase E1 component: aceE.
3. [Dihydrolipoyllysine-residue acetyltransferase] S-acetyldihydrolipoyllysine => Acetyl-CoA + Enzyme N6-(dihydrolipoyl)lysine. Acetyl-CoA + Enzyme N6-(dihydrolipoyl)lysine <=> CoA + [Dihydrolipoyllysine-residue acetyltransferase] S-acetyldihydrolipoyllysine (R02569, EC 2.3.1.12). Catalysed by pyruvate dehydrogenase E2 component (dihydrolipoyllysine-residue acetyltransferase): sucB (FNH13_08445).
* Alternative to steps 1-3: Pyruvate => Acetyl-CoA. Pyruvate + CoA + NAD+ <=> Acetyl-CoA + CO2 + NADH + H+ (R00209, EC 1.2.1.104). Catalysed by pyruvate dehydrogenase E1 component: aceE; dihydrolipoyl dehydrogenase: lpdA (FNH13_03565), lpdA (FNH13_08450); pyruvate dehydrogenase E2 component (dihydrolipoyllysine-residue acetyltransferase): sucB.
4. Enzyme N6-(dihydrolipoyl)lysine <=> Enzyme N6-(lipoyl)lysine. Enzyme N6-(dihydrolipoyl)lysine + NAD+ <=> Enzyme N6-(lipoyl)lysine + NADH + H+ (R07618, EC 1.8.1.4). Catalysed by dihydrolipoyl dehydrogenase: lpdA.

## Lipoic acid biosynthesis, plants and bacteria, octanoyl-ACP => dihydrolipoyl-E2/H (module M00881, complete in this genome)
1. Octanoyl-[acp] => [Lipoyl-carrier protein E2]-N6-octanoyl-L-lysine. Octanoyl-[acp] + Lipoyl-carrier protein E2 <=> [Lipoyl-carrier protein E2]-N6-octanoyl-L-lysine + Acyl-carrier protein (R12427, EC 2.3.1.181). Catalysed by lipoyl(octanoyl) transferase: lipB (FNH13_08425).
2. [Lipoyl-carrier protein E2]-N6-octanoyl-L-lysine => Enzyme N6-(dihydrolipoyl)lysine. [Lipoyl-carrier protein E2]-N6-octanoyl-L-lysine + [Fe-S] cluster scaffold protein carrying a [4Fe-4S]2+ cluster + 2 S-Adenosyl-L-methionine + 2 Reduced [2Fe-2S] ferredoxin + 8 H+ <=> Enzyme N6-(dihydrolipoyl)lysine + [Fe-S] cluster scaffold protein + 2 Hydrogen sulfide + 4 Fe2+ + 2 L-Methionine + 2 5'-Deoxyadenosine + 2 Oxidized [2Fe-2S] ferredoxin (R12423, EC 2.8.1.8). Catalysed by lipoyl synthase: lipA (FNH13_08395).
3. From the substrate of step 1: Octanoyl-[acp] => [Glycine cleavage system H]-N6-octanoyl-L-lysine. Octanoyl-[acp] + Glycine cleavage system H <=> [Glycine cleavage system H]-N6-octanoyl-L-lysine + Acyl-carrier protein (R12428, EC 2.3.1.181). Catalysed by lipoyl(octanoyl) transferase: lipB.
4. [Glycine cleavage system H]-N6-octanoyl-L-lysine => Dihydrolipoylprotein. [Glycine cleavage system H]-N6-octanoyl-L-lysine + [Fe-S] cluster scaffold protein carrying a [4Fe-4S]2+ cluster + 2 S-Adenosyl-L-methionine + 2 Reduced [2Fe-2S] ferredoxin + 8 H+ <=> Dihydrolipoylprotein + [Fe-S] cluster scaffold protein + 2 Hydrogen sulfide + 4 Fe2+ + 2 L-Methionine + 2 5'-Deoxyadenosine + 2 Oxidized [2Fe-2S] ferredoxin (R12424, EC 2.8.1.8). Catalysed by lipoyl synthase: lipA.

## Glycine cleavage system (module M00621, complete in this genome)
1. Glycine + Lipoylprotein <=> [Protein]-S8-aminomethyldihydrolipoyllysine + CO2 (R03425, EC 1.4.4.2). Catalysed by glycine cleavage system P protein (glycine dehydrogenase): gcvP (FNH13_10425).
2. [Protein]-S8-aminomethyldihydrolipoyllysine + Tetrahydrofolate <=> Dihydrolipoylprotein + 5,10-Methylenetetrahydrofolate + Ammonia (R04125, EC 2.1.2.10). Catalysed by glycine cleavage system T protein (aminomethyltransferase): gcvT (FNH13_08470).
3. Dihydrolipoylprotein <=> Lipoylprotein. Dihydrolipoylprotein + NAD+ <=> Lipoylprotein + NADH + H+ (R03815, EC 1.8.1.4). Catalysed by dihydrolipoyl dehydrogenase: lpdA.
4. From the substrate of step 2: Glycine + Tetrahydrofolate => Ammonia + 5,10-Methylenetetrahydrofolate. Glycine + Tetrahydrofolate + NAD+ <=> 5,10-Methylenetetrahydrofolate + Ammonia + CO2 + NADH + H+ (R01221, EC 1.4.1.27). Catalysed by glycine cleavage system P protein (glycine dehydrogenase): gcvP; dihydrolipoyl dehydrogenase: lpdA; glycine cleavage system T protein (aminomethyltransferase): gcvT; glycine cleavage system H protein: gcvH (FNH13_10400).

## Further reactions
* Links Enzyme N6-(dihydrolipoyl)lysine + 2-Methylpropanoyl-CoA and [Dihydrolipoyllysine-residue (2-methylpropanoyl)transferase] S-(2-methylpropanoyl)dihydrolipoyllysine. 2-Methylpropanoyl-CoA + Enzyme N6-(dihydrolipoyl)lysine <=> CoA + [Dihydrolipoyllysine-residue (2-methylpropanoyl)transferase] S-(2-methylpropanoyl)dihydrolipoyllysine (R02662, EC 2.3.1.168). Catalysed by 2-oxoisovalerate dehydrogenase E2 component (dihydrolipoyl transacylase): FNH13_18765, FNH13_02320.
* Links Enzyme N6-(dihydrolipoyl)lysine + (S)-2-Methylbutanoyl-CoA and [Dihydrolipoyllysine-residue (2-methylpropanoyl)transferase] S-(2-methylbutanoyl)dihydrolipoyllysine. (S)-2-Methylbutanoyl-CoA + Enzyme N6-(dihydrolipoyl)lysine <=> CoA + [Dihydrolipoyllysine-residue (2-methylpropanoyl)transferase] S-(2-methylbutanoyl)dihydrolipoyllysine (R03174, EC 2.3.1.168). Catalysed by 2-oxoisovalerate dehydrogenase E2 component (dihydrolipoyl transacylase): FNH13_18765, FNH13_02320.
* Links Enzyme N6-(dihydrolipoyl)lysine + 3-Methylbutanoyl-CoA and [Dihydrolipoyllysine-residue (2-methylpropanoyl)transferase] S-(3-methylbutanoyl)dihydrolipoyllysine. 3-Methylbutanoyl-CoA + Enzyme N6-(dihydrolipoyl)lysine <=> CoA + [Dihydrolipoyllysine-residue (2-methylpropanoyl)transferase] S-(3-methylbutanoyl)dihydrolipoyllysine (R04097, EC 2.3.1.168). Catalysed by 2-oxoisovalerate dehydrogenase E2 component (dihydrolipoyl transacylase): FNH13_18765, FNH13_02320.
* 2-Oxoglutarate + Thiamin diphosphate => 3-Carboxy-1-hydroxypropyl-ThPP. 2-Oxoglutarate + Thiamin diphosphate <=> 3-Carboxy-1-hydroxypropyl-ThPP + CO2 (R00621, EC 1.2.4.2). Catalysed by multifunctional 2-oxoglutarate metabolism enzyme: FNH13_16225.
* 3-Carboxy-1-hydroxypropyl-ThPP + Enzyme N6-(lipoyl)lysine <=> [Dihydrolipoyllysine-residue succinyltransferase] S-succinyldihydrolipoyllysine + Thiamin diphosphate (R03316, EC 1.2.4.2). Catalysed by multifunctional 2-oxoglutarate metabolism enzyme: FNH13_16225.
* Links Thiamin diphosphate + 3-Methyl-2-oxobutanoic acid and 2-Methyl-1-hydroxypropyl-ThPP. 3-Methyl-2-oxobutanoic acid + Thiamin diphosphate <=> 2-Methyl-1-hydroxypropyl-ThPP + CO2 (R07599, EC 1.2.4.4). Catalysed by 2-oxoisovalerate dehydrogenase E1 component subunit alpha: pdhA (FNH13_18755), pdhA (FNH13_02310); 2-oxoisovalerate dehydrogenase E1 component subunit beta: FNH13_02315, FNH13_18760.
* Links 2-Methyl-1-hydroxypropyl-ThPP + Enzyme N6-(lipoyl)lysine and Thiamin diphosphate + [Dihydrolipoyllysine-residue (2-methylpropanoyl)transferase] S-(2-methylpropanoyl)dihydrolipoyllysine. 2-Methyl-1-hydroxypropyl-ThPP + Enzyme N6-(lipoyl)lysine <=> [Dihydrolipoyllysine-residue (2-methylpropanoyl)transferase] S-(2-methylpropanoyl)dihydrolipoyllysine + Thiamin diphosphate (R07600, EC 1.2.4.4). Catalysed by 2-oxoisovalerate dehydrogenase E1 component subunit alpha: pdhA; 2-oxoisovalerate dehydrogenase E1 component subunit beta: FNH13_02315, FNH13_18760.
* Links Thiamin diphosphate + 4-Methyl-2-oxopentanoate and 3-Methyl-1-hydroxybutyl-ThPP. 4-Methyl-2-oxopentanoate + Thiamin diphosphate <=> 3-Methyl-1-hydroxybutyl-ThPP + CO2 (R07601, EC 1.2.4.4). Catalysed by 2-oxoisovalerate dehydrogenase E1 component subunit alpha: pdhA; 2-oxoisovalerate dehydrogenase E1 component subunit beta: FNH13_02315, FNH13_18760.
* Links 3-Methyl-1-hydroxybutyl-ThPP + Enzyme N6-(lipoyl)lysine and Thiamin diphosphate + [Dihydrolipoyllysine-residue (2-methylpropanoyl)transferase] S-(3-methylbutanoyl)dihydrolipoyllysine. 3-Methyl-1-hydroxybutyl-ThPP + Enzyme N6-(lipoyl)lysine <=> [Dihydrolipoyllysine-residue (2-methylpropanoyl)transferase] S-(3-methylbutanoyl)dihydrolipoyllysine + Thiamin diphosphate (R07602, EC 1.2.4.4). Catalysed by 2-oxoisovalerate dehydrogenase E1 component subunit alpha: pdhA; 2-oxoisovalerate dehydrogenase E1 component subunit beta: FNH13_02315, FNH13_18760.
* Links Thiamin diphosphate + (S)-3-Methyl-2-oxopentanoic acid and 2-Methyl-1-hydroxybutyl-ThPP. (S)-3-Methyl-2-oxopentanoic acid + Thiamin diphosphate <=> 2-Methyl-1-hydroxybutyl-ThPP + CO2 (R07603, EC 1.2.4.4). Catalysed by 2-oxoisovalerate dehydrogenase E1 component subunit alpha: pdhA; 2-oxoisovalerate dehydrogenase E1 component subunit beta: FNH13_02315, FNH13_18760.
* Links 2-Methyl-1-hydroxybutyl-ThPP + Enzyme N6-(lipoyl)lysine and Thiamin diphosphate + [Dihydrolipoyllysine-residue (2-methylpropanoyl)transferase] S-(2-methylbutanoyl)dihydrolipoyllysine. 2-Methyl-1-hydroxybutyl-ThPP + Enzyme N6-(lipoyl)lysine <=> [Dihydrolipoyllysine-residue (2-methylpropanoyl)transferase] S-(2-methylbutanoyl)dihydrolipoyllysine + Thiamin diphosphate (R07604, EC 1.2.4.4). Catalysed by 2-oxoisovalerate dehydrogenase E1 component subunit alpha: pdhA; 2-oxoisovalerate dehydrogenase E1 component subunit beta: FNH13_02315, FNH13_18760.
* [Dihydrolipoyllysine-residue succinyltransferase] S-succinyldihydrolipoyllysine => Succinyl-CoA + Enzyme N6-(dihydrolipoyl)lysine. Succinyl-CoA + Enzyme N6-(dihydrolipoyl)lysine <=> CoA + [Dihydrolipoyllysine-residue succinyltransferase] S-succinyldihydrolipoyllysine (R02570, EC 2.3.1.61). Catalysed by multifunctional 2-oxoglutarate metabolism enzyme: FNH13_16225.
* (R)-Lipoate => Lipoyl-AMP. ATP + (R)-Lipoate <=> Diphosphate + Lipoyl-AMP (R07770, EC 6.3.1.20). Catalysed by lipoate---protein ligase: FNH13_15785.
* Octanoic acid => [Lipoyl-carrier protein E2]-N6-octanoyl-L-lysine. ATP + Octanoic acid + Lipoyl-carrier protein E2 <=> [Lipoyl-carrier protein E2]-N6-octanoyl-L-lysine + AMP + Diphosphate (R12429, EC 6.3.1.20). Catalysed by lipoate---protein ligase: FNH13_15785.
* (R)-Lipoate => Lipoylprotein. ATP + (R)-Lipoate + Glycine cleavage system H <=> Lipoylprotein + AMP + Diphosphate (R12433, EC 6.3.1.20). Catalysed by lipoate---protein ligase: FNH13_15785.
* Dihydrolipoate => Dihydrolipoyl-AMP. ATP + Dihydrolipoate <=> Dihydrolipoyl-AMP + Diphosphate (R12434). Catalysed by lipoate---protein ligase: FNH13_15785.
* (R)-Lipoate => Enzyme N6-(lipoyl)lysine. ATP + (R)-Lipoate + Lipoyl-carrier protein E2 <=> Enzyme N6-(lipoyl)lysine + AMP + Diphosphate (R12449, EC 6.3.1.20). Catalysed by lipoate---protein ligase: FNH13_15785.

## Modules complete in this genome
* Glycine cleavage system (M00621)
* Pyruvate oxidation, pyruvate => acetyl-CoA (M00307)
* Lipoic acid biosynthesis, plants and bacteria, octanoyl-ACP => dihydrolipoyl-E2/H (M00881)
